4 hydroxyphenylacetate catabolism in Asaia bogorensis NBRC 16594
Subsystem of EMBL GEMs Asaia bogorensis NBRC 16594, a genome-scale metabolic model of Asaia bogorensis NBRC 16594. It holds 5 reactions and 2 genes.
The model file names no subsystems; reactions are grouped by the subsystem or pathway that their identifiers have in BiGG, VMH, KEGG or MetaCyc, so a group may be only a fragment of its pathway.

1. 5 carboxymethyl 2 hydroxymuconate delta isomerase, EC 5.3.3.10
   5-Carboxymethyl-2-hydroxymuconate → 5-Carboxy-2-oxohept-3-enedioate  (cytosol)

2. 5 carboxy 2 oxohept 3 enedioate decarboxylation
   H+ + 5-Carboxy-2-oxohept-3-enedioate → CO2 + 2-Hydroxyhepta-2-4-dienedioate  (cytosol)
   Genes: Asbog_RS13205

3. 2hh24dd hydratase
   H2O + 2-Hydroxyhepta-2-4-dienedioate → 4-Hydroxy-2-ketopimelate  (cytosol)

4. 4h2kpi Lyase, EC 4.1.2.52
   4-Hydroxy-2-ketopimelate → Pyruvate + Succinic semialdehyde  (cytosol)

5. 3 4 dihydroxyphenylacetate 2 3 dioxygenase, EC 1.13.11.15
   O2 + 3-4-Dihydroxyphenylacetate → H+ + 2-Hydroxy-5-carboxymethylmuconate-Semialdehyde  (cytosol)
   Genes: Asbog_RS11070

Genes: Asbog_RS11070, Asbog_RS13205